Protein translocation > nucleus > nuclear pore complex (NPC) > outer ring > scaffold nucleoporin (NUP107)
Marchantia polymorpha, MapMan bin assignment (MapMan store resource 538)

Identifier: 23.5.1.1.2
Parent bin: Protein translocation > nucleus > nuclear pore complex (NPC) > outer ring

Genes assigned to this bin (1):
- mapoly0024s0112
